Folate transport and metabolism - Peptoniphilus sp. ING2-D1G
KEGG pathway ped04981
Organism: Peptoniphilus sp. ING2-D1G (Prokaryotes > Bacteria > other Bacillota > Peptoniphilus)
Derived from the reference map by orthology, which does not show that the pathway is active here.
Class: Organismal Systems > Digestive system

Genes
- ING2D1G_0319: 5-formyltetrahydrofolate cyclo-ligase [K01934; EC 6.3.3.2]
